L-phenylalanine biosynthesis in Cecembia calidifontis

Class: Amino-acid biosynthesis. Proteins placed by automatic annotation (unreviewed entries).

Sub-pathway: phenylpyruvate from prephenate
Step 1 of 1: prephenate dehydratase (EC 4.2.1.51). Genes: BC751_2334 (A0A4Q7PAU2)
  prephenate + H(+) = 3-phenylpyruvate + CO2 + H2O [RHEA:21648]
